Anther and pollen development

Organism: Zoysia japonica
Source: Plant Reactome R-ZJA-8986768; GO: anther development (GO:0048653)

Inferred computationally, by protein orthology, from the curated rice pathway; names of forms and residue numbers follow that pathway's proteins.

Parent pathway: Reproductive structure development

Steps (the source gives no order):

Reaction 1: MSP1-TPD1A complex formation
Inputs: Zjn_sc00086.1.g01970.1.cf.mkhc + Homologues of TPD1A
Outputs: MSP1-TPD1A receptor complex
Compartment: plasma membrane
Where:
  Homologues of TPD1A = any of Zjn_sc00054.1.g00300.1.sm.mk, Zjn_sc00112.1.g00870.1.sm.mk, Zjn_sc00054.1.g00340.1.sm.mk, Zjn_sc00090.1.g00590.1.sm.mk, Zjn_sc00054.1.g00330.1.sm.mk, Zjn_sc00054.1.g00290.1.sm.mk, Zjn_sc00130.1.g00200.1.sm.mk, Zjn_sc00130.1.g00150.1.am.mk, Zjn_sc00186.1.g00250.1.sm.mk, Zjn_sc00087.1.g00830.1.am.mk, Zjn_sc00130.1.g00120.1.sm.mkhc
  MSP1-TPD1A receptor complex = complex of Zjn_sc00086.1.g01970.1.cf.mkhc, Homologues of TPD1A

Reaction 2: TDR1-TIP2 complex formation
Inputs: Homologues of TDR1 + Homologues of TIP2
Outputs: TDR-TIP2 complex
Compartment: nucleoplasm
Negative regulators: Homologues of EAT1
Where:
  Homologues of TDR1 = any of Zjn_sc00155.1.g00780.1.sm.mk, Zjn_sc00152.1.g00670.1.sm.mk
  Homologues of TIP2 = any of Zjn_sc00022.1.g04320.1.sm.mkhc, Zjn_sc00007.1.g07890.1.am.mkhc, Zjn_sc00005.1.g02740.1.sm.mk, Zjn_sc00011.1.g08140.1.am.mk
  TDR-TIP2 complex = complex of Homologues of TDR1, Homologues of TIP2
  Homologues of EAT1 = any of Zjn_sc00022.1.g04320.1.sm.mkhc, Zjn_sc00007.1.g07890.1.am.mkhc, Zjn_sc00005.1.g02740.1.sm.mk, Zjn_sc00011.1.g08140.1.am.mk

Reaction 3: Localization of CP1
Outputs: Homologues of CP1
Compartment: extracellular region
Where:
  Homologues of CP1 = any of Zjn_sc00023.1.g06120.1.sm.mkhc, Zjn_sc00004.1.g11910.1.sm.mkhc, Zjn_sc00004.1.g13010.1.am.mkhc

Reaction 4: Localization of DEX1
Outputs: Zjn_sc00013.1.g09000.1.sm.mkhc
Compartment: endoplasmic reticulum membrane

Reaction 5: Localization of DPW
Outputs: Zjn_sc00341.1.g00010.1.am.mk
Compartment: plastid

Reaction 6: Localization of RAFTIN
Outputs: Homologues of RAFTIN
Compartment: COPII-coated ER to Golgi transport vesicle
Where:
  Homologues of RAFTIN = any of Zjn_sc00088.1.g01870.1.am.mk, Zjn_sc00088.1.g01920.1.am.mk, Zjn_sc00088.1.g01850.1.am.mk, Zjn_sc00088.1.g01880.1.am.mk, Zjn_sc00106.1.g00140.1.am.mk, Zjn_sc00088.1.g01890.1.am.mk, Zjn_sc00105.1.g01750.1.am.mk, Zjn_sc00105.1.g01760.1.am.mkhc

Genes (31): Zjn_sc00004.1.g11910.1.sm.mkhc, Zjn_sc00004.1.g13010.1.am.mkhc, Zjn_sc00005.1.g02740.1.sm.mk, Zjn_sc00007.1.g07890.1.am.mkhc, Zjn_sc00011.1.g08140.1.am.mk, Zjn_sc00013.1.g09000.1.sm.mkhc, Zjn_sc00022.1.g04320.1.sm.mkhc, Zjn_sc00023.1.g06120.1.sm.mkhc, Zjn_sc00054.1.g00290.1.sm.mk, Zjn_sc00054.1.g00300.1.sm.mk, Zjn_sc00054.1.g00330.1.sm.mk, Zjn_sc00054.1.g00340.1.sm.mk, Zjn_sc00086.1.g01970.1.cf.mkhc, Zjn_sc00087.1.g00830.1.am.mk, Zjn_sc00088.1.g01850.1.am.mk, Zjn_sc00088.1.g01870.1.am.mk, Zjn_sc00088.1.g01880.1.am.mk, Zjn_sc00088.1.g01890.1.am.mk, Zjn_sc00088.1.g01920.1.am.mk, Zjn_sc00090.1.g00590.1.sm.mk, Zjn_sc00105.1.g01750.1.am.mk, Zjn_sc00105.1.g01760.1.am.mkhc, Zjn_sc00106.1.g00140.1.am.mk, Zjn_sc00112.1.g00870.1.sm.mk, Zjn_sc00130.1.g00120.1.sm.mkhc, Zjn_sc00130.1.g00150.1.am.mk, Zjn_sc00130.1.g00200.1.sm.mk, Zjn_sc00152.1.g00670.1.sm.mk, Zjn_sc00155.1.g00780.1.sm.mk, Zjn_sc00186.1.g00250.1.sm.mk, Zjn_sc00341.1.g00010.1.am.mk